S-adenosyl-L-methionine biosynthesis in Acinetobacter wuhouensis

Class: Amino-acid biosynthesis. Proteins placed by automatic annotation (unreviewed entries).

Sub-pathway: S-adenosyl-L-methionine from L-methionine
Step 1 of 1: methionine adenosyltransferase (EC 2.5.1.6). Genes: metK (EXU28_07400, A0A385C533)
  L-methionine + ATP + H2O = S-adenosyl-L-methionine + phosphate + diphosphate [RHEA:21080]
